EMBL GEMs Deinococcus hopiensis KR 140: Anaplerotic Reactions
Organism: Deinococcus hopiensis KR 140
7 reactions and 11 genes.
The model file names no subsystems; reactions are grouped by the subsystem or pathway that their identifiers have in BiGG, VMH, KEGG or MetaCyc, so a group may be only a fragment of its pathway.

reaction | equation | compartment | EC | gene rule | PMID
Isocitrate lyase | Isocitrate => Glyoxylate + Succinate | cytosol | 4.1.3.1 | WP_084048852.1 | -
Malate synthase | Acetyl-CoA + Glyoxylate + H2O => CoA + H+ + L-Malate | cytosol | 2.3.3.9 | WP_084045769.1 or WP_084048851.1 | -
Malic enzyme (NAD) | L-Malate + NAD+ => CO2 + NADH + Pyruvate | cytosol | 1.1.1.39 | WP_084050059.1 | -
Inorganic diphosphatase | H2O + Diphosphate => H+ + 2 Phosphate | cytosol | 3.6.1.1 | WP_084045312.1 or WP_084048023.1 or WP_084048282.1 or WP_084048939.1 or WP_084050732.1 | -
Inorganic triphosphatase | H2O + Inorganic triphosphate => H+ + Phosphate + Diphosphate | cytosol | 3.6.1.25 | WP_084048023.1 or WP_084050732.1 | -
Phosphoenolpyruvate carboxylase | CO2 + H2O + Phosphoenolpyruvate => H+ + Oxaloacetate + Phosphate | cytosol | 4.1.1.31 | WP_084048967.1 | -
Phosphoenolpyruvate carboxykinase | ATP + Oxaloacetate => ADP + CO2 + Phosphoenolpyruvate | cytosol | 4.1.1.49 | WP_084048651.1 | -